A KEGG organism pathway
Organism: Eleftheria terrae (Prokaryotes > Bacteria > Betaproteobacteria > Eleftheria)
Derived from the reference map by orthology, which does not show that the pathway is active here.

[Interactions and regulation (reference wiring, genes placed by orthology)]
* Sulfate/Thiosulfate is linked to the complex of N7L95_09905 [cysA] + cysW + cysT + N7L95_09920 [cysP] (relation type not given).
* Orthophosphate is linked to the complex of pstB + pstA + pstC + pstS (relation type not given).
* Tungstate is linked to N7L95_16000 [tupA] (relation type not given).
* Nitrate/Nitrite/Cyanate is linked to the complex of N7L95_23985 [nrtC] + ntrB + N7L95_23970 [nrtA]/N7L95_23975 [nrtA] (relation type not given).
* Capsular polysaccharide is linked to the complex of N7L95_14880 [kpsM] + N7L95_14875 [kpsT] + N7L95_14870 [kpsE] (relation type not given).
* Alkanesulfonate is linked to the complex of N7L95_09985 [ssuB]/N7L95_10110 [ssuB] + ssuC/N7L95_09980 [ssuC] + N7L95_04840 [ssuA] group (N7L95_04840 [ssuA], N7L95_09975 [ssuA], N7L95_10130 [ssuA], N7L95_10135 [ssuA]) (relation type not given).
* L-Glutamate/L-Aspartate is linked to the complex of N7L95_19455 [gltL] + N7L95_19445 [gltJ] + N7L95_19450 [gltK] + N7L95_19440 [gltI] (relation type not given).
* Lipo-oligosaccharide is linked to the complex of N7L95_17665 [nodI] + N7L95_17670 [nodJ] (relation type not given).
* Fe3+ is linked to the complex of N7L95_20740 [afuC]/N7L95_23010 [afuC] + N7L95_20745 [afuB]/N7L95_23005 [afuB] + N7L95_23015 [afuA]/N7L95_24470 [afuA] (relation type not given).
* Molybdate is linked to the complex of N7L95_23360 [modC] + modB + modA (relation type not given).
* L-Cystine is linked to the complex of N7L95_14370 [tcyB] + N7L95_14365 [tcyA] (relation type not given).
* Lipoprotein is linked to the complex of lolD + N7L95_07540 [lolC_E_F] (relation type not given).
* Putrescine is linked to the complex of N7L95_01155 [potI] + potA + N7L95_01170 [potF] + N7L95_01160 [potH] (relation type not given).
* Lipopolysaccharide is linked to the complex of lptB + lptG + lptF (relation type not given).
* Maltose/Maltodextrin is linked to the complex of ugpC group (ugpC, N7L95_02750 [malK], N7L95_15100 [malK], N7L95_01805 [msmX]) + malG + malF + malE (relation type not given).
* Betaine/Choline/L-Proline is linked to N7L95_18040 [opuC] (relation type not given).
* Galactose oligosaccharide/Cyclomaltodextrin/Maltodextrin is linked to ugpC group (relation type not given).
* L-Valine/L-Leucine/L-Isoleucine is linked to the complex of N7L95_02400 [livF] group (N7L95_02400 [livF], N7L95_07785 [livF], N7L95_10615 [livF], N7L95_11385 [livF], N7L95_14730 [livF], N7L95_27860 [livF]) + N7L95_02395 [livG] group (N7L95_02395 [livG], N7L95_07790 [livG], N7L95_10620 [livG], N7L95_11365 [livG], N7L95_14725 [livG], N7L95_27880 [livG]) + N7L95_02390 [livM] group (N7L95_02390 [livM], N7L95_07795 [livM], N7L95_10605 [livM], N7L95_11375 [livM], N7L95_14745 [livM], N7L95_27870 [livM]) + N7L95_02385 [livH] group (N7L95_02385 [livH], N7L95_07800 [livH], N7L95_10610 [livH], N7L95_11370 [livH], N7L95_14740 [livH], N7L95_27875 [livH]) + N7L95_00670 [livK] group (N7L95_00670 [livK], N7L95_02380 [livK], N7L95_02795 [livK], N7L95_10630 [livK], N7L95_11380 [livK], N7L95_14735 [livK], N7L95_22430 [livK], N7L95_23235 [livK], N7L95_27865 [livK]) (relation type not given).
* Melibiose/Raffinose/Isomaltotriose is linked to the complex of ugpC/N7L95_01805 [msmX] + N7L95_15105 [msmG] + N7L95_15110 [msmF] + N7L95_15115 [msmE] (relation type not given).
* Mannitol/D-Sorbitol is linked to the complex of ugpC group + N7L95_14685 [smoG] + N7L95_14690 [smoF] + N7L95_14695 [smoE] (relation type not given).
* D-Methionine is linked to the complex of N7L95_10040 [metN]/N7L95_23800 [metN] + N7L95_10045 [metI]/N7L95_23805 [metI] + N7L95_10050 [metQ]/N7L95_10060 [metQ]/N7L95_23810 [metQ] (relation type not given).
* Sucrose/Maltose/alpha,alpha-Trehalose is linked to ugpC/N7L95_01805 [msmX] (relation type not given).
* Pectate/D-Galacturonate is linked to the complex of ugpC + N7L95_05295 [togN] + N7L95_05300 [togM] + N7L95_05285 [togB] (relation type not given).
* alpha,alpha-Trehalose/Maltose is linked to the complex of ugpC/N7L95_02750 [malK]/N7L95_15100 [malK] + N7L95_02745 [thuG] + N7L95_02740 [thuF] + N7L95_02735 [thuE] (relation type not given).
* Cellobiose is linked to the complex of ugpC/N7L95_01805 [msmX] + N7L95_23560 [cebG] + N7L95_23565 [cebF] + N7L95_16965 [cebE] (relation type not given).
* Chitobiose is linked to the complex of N7L95_17395 [chiG] + N7L95_17390 [chiF] + N7L95_17385 [chiE] (relation type not given).
* alpha-1,5-L-Arabinobiose/alpha-1,5-L-Arabinotriose/alpha-1,5-L-Arabinotetraose is linked to ugpC/N7L95_01805 [msmX] (relation type not given).
* Chitobiose is linked to ugpC/N7L95_01805 [msmX] (relation type not given).
* Phospholipid is linked to the complex of N7L95_14170 [mlaF]/N7L95_19335 [mlaF] + mlaE/N7L95_14165 [mlaE] + N7L95_19355 [mlaC] + mlaD/N7L95_14175 [mlaD] + N7L95_19360 [mlaB] (relation type not given).
* D-Glucose/D-Mannose is linked to the complex of ugpC/N7L95_01805 [msmX] + N7L95_01810 [gtsC]/N7L95_23455 [gtsC] + N7L95_01815 [gtsB]/N7L95_23460 [gtsB] + N7L95_01820 [gtsA] group (N7L95_01820 [gtsA], N7L95_06570 [gtsA], N7L95_15120 [gtsA], N7L95_23465 [gtsA]) (relation type not given).
* Adenosine/Inosine/Uridine is linked to the complex of N7L95_02045 [bmpA]/N7L95_21125 [bmpA]/N7L95_21145 [bmpA] + N7L95_02060 [nupC]/N7L95_21120 [nupC] + N7L95_02050 [nupA]/N7L95_21110 [nupA] + N7L95_02055 [nupB]/N7L95_21115 [nupB] (relation type not given).
* L-Arabinose is linked to the complex of araG + araH (relation type not given).
* AI-2/D-Ribose/D-Xylose is linked to the complex of N7L95_00365 [rbsA]/N7L95_05625 [rbsA]/N7L95_20945 [rbsA] + N7L95_00370 [rbsC]/N7L95_05620 [rbsC]/N7L95_20940 [rbsC] + N7L95_00375 [rbsB]/N7L95_05615 [rbsB]/N7L95_20950 [rbsB] (relation type not given).
* D-Galactofuranose is linked to the complex of N7L95_12710 [ytfQ] + N7L95_12690 [ytfR] + yjfF/N7L95_12685 [ytfT] (relation type not given).
* sn-Glycerol 3-phosphate is linked to the complex of N7L95_20390 [ugpC] + ugpE/N7L95_27560 [ugpE] + ugpA + ugpB (relation type not given).
* myo-Inositol is linked to the complex of N7L95_15890 [inositol transport system ATP-binding protein] + N7L95_15895 [inositol transport system permease protein] + N7L95_15885 [inositol transport system substrate-binding protein] (relation type not given).
* Glycerol is linked to the complex of N7L95_16595 [glpS] + N7L95_16610 [glpQ] + N7L95_16605 [glpP] + N7L95_16575 [glpV]/N7L95_16620 [glpV] + N7L95_16600 [glpT] (relation type not given).

[Genes]
* N7L95_09920: sulfate ABC transporter substrate-binding protein [K02048]
* N7L95_09925: sulfate ABC transporter substrate-binding protein [K23163]
* cysT (N7L95_09915): sulfate ABC transporter permease subunit CysT [K02046]
* cysW (N7L95_09910): sulfate ABC transporter permease subunit CysW [K02047]
* N7L95_09905: sulfate ABC transporter ATP-binding protein [K02045; EC 7.3.2.3]
* N7L95_16000: LysR substrate-binding domain-containing protein [K05772]
* N7L95_23970: ABC transporter substrate-binding protein [K15576]
* N7L95_23975: ABC transporter substrate-binding protein [K15576]
* ntrB (N7L95_23980): nitrate ABC transporter permease [K15577]
* N7L95_23985: ABC transporter ATP-binding protein [K15578; EC 7.3.2.4]
* N7L95_04840: ABC transporter substrate-binding protein [K15553]
* N7L95_09975: ABC transporter substrate-binding protein [K15553]
* N7L95_10130: sulfonate ABC transporter substrate-binding protein [K15553]
* N7L95_10135: sulfonate ABC transporter substrate-binding protein [K15553]
* N7L95_09980: ABC transporter permease [K15554]
* ssuC (N7L95_10115): aliphatic sulfonate ABC transporter permease SsuC [K15554]
* N7L95_09985: ABC transporter ATP-binding protein [K15555; EC 7.6.2.14]
* N7L95_10110: ATP-binding cassette domain-containing protein [K15555; EC 7.6.2.14]
* modA (N7L95_23370): molybdate ABC transporter substrate-binding protein [K02020]
* modB (N7L95_23365): molybdate ABC transporter permease subunit [K02018]
* N7L95_23360: ATP-binding cassette domain-containing protein [K02017; EC 7.3.2.5]
* N7L95_23015: extracellular solute-binding protein [K02012]
* N7L95_24470: Fe(3+) ABC transporter substrate-binding protein [K02012]
* N7L95_20745: iron ABC transporter permease [K02011]
* N7L95_23005: iron ABC transporter permease [K02011]
* N7L95_20740: ABC transporter ATP-binding protein [K02010; EC 7.2.2.7]
* N7L95_23010: ABC transporter ATP-binding protein [K02010; EC 7.2.2.7]
* N7L95_01170: polyamine ABC transporter substrate-binding protein [K11073]
* N7L95_01155: ABC transporter permease subunit [K11074]
* N7L95_01160: ABC transporter permease subunit [K11075]
* potA (N7L95_01165): polyamine ABC transporter ATP-binding protein [K11076; EC 7.6.2.16]
* N7L95_18040: ABC transporter permease subunit [K05845]
* malE (N7L95_00740): maltose/maltodextrin ABC transporter substrate-binding protein MalE [K10108]
* malE (N7L95_24185): maltose/maltodextrin ABC transporter substrate-binding protein MalE [K10108]
* malF (N7L95_00735): maltose ABC transporter permease MalF [K10109]
* malG (N7L95_00730): maltose ABC transporter permease MalG [K10110]
* ugpC (N7L95_00745): sn-glycerol-3-phosphate ABC transporter ATP-binding protein UgpC [K10111; EC 7.5.2.-]
* N7L95_02750: ATP-binding cassette domain-containing protein [K10111; EC 7.5.2.-]
* ugpC (N7L95_14680): sn-glycerol-3-phosphate ABC transporter ATP-binding protein UgpC [K10111; EC 7.5.2.-]
* N7L95_15100: ABC transporter ATP-binding protein [K10111; EC 7.5.2.-]
* ugpC (N7L95_17405): sn-glycerol-3-phosphate ABC transporter ATP-binding protein UgpC [K10111; EC 7.5.2.-]
* ugpC (N7L95_23555): sn-glycerol-3-phosphate ABC transporter ATP-binding protein UgpC [K10111; EC 7.5.2.-]
* ugpC (N7L95_27585): sn-glycerol-3-phosphate ABC transporter ATP-binding protein UgpC [K10111; EC 7.5.2.-]
* N7L95_01805: ABC transporter ATP-binding protein [K10112; EC 7.5.2.-]
* ugpC (N7L95_23450): sn-glycerol-3-phosphate ABC transporter ATP-binding protein UgpC [K10112; EC 7.5.2.-]
* N7L95_15115: ABC transporter substrate-binding protein [K10117]
* N7L95_15110: sugar ABC transporter permease [K10118]
* N7L95_15105: carbohydrate ABC transporter permease [K10119]
* N7L95_14695: sugar ABC transporter substrate-binding protein [K10227]
* N7L95_14690: sugar ABC transporter permease [K10228]
* N7L95_14685: carbohydrate ABC transporter permease [K10229]
* N7L95_05285: ABC transporter substrate-binding protein [K10192]
* N7L95_05300: sugar ABC transporter permease [K10193]
* N7L95_05295: carbohydrate ABC transporter permease [K10194]
* ugpC (N7L95_05290): sn-glycerol-3-phosphate ABC transporter ATP-binding protein UgpC [K10195]
* N7L95_02735: ABC transporter substrate-binding protein [K10236]
* N7L95_02740: sugar ABC transporter permease [K10237]
* N7L95_02745: carbohydrate ABC transporter permease [K10238]
* N7L95_16965: extracellular solute-binding protein [K10240]
* N7L95_23565: sugar ABC transporter permease [K10241]
* N7L95_23560: carbohydrate ABC transporter permease [K10242]
* N7L95_17385: extracellular solute-binding protein [K17244]
* N7L95_17390: sugar ABC transporter permease [K17245]
* N7L95_17395: carbohydrate ABC transporter permease [K17246]
* N7L95_19355: ABC transporter substrate-binding protein [K07323]
* N7L95_14175: MlaD family protein [K02067]
* mlaD (N7L95_19345): outer membrane lipid asymmetry maintenance protein MlaD [K02067]
* N7L95_14165: ABC transporter permease [K02066]
* mlaE (N7L95_19340): lipid asymmetry maintenance ABC transporter permease subunit MlaE [K02066]
* N7L95_19360: STAS domain-containing protein [K07122]
* N7L95_14170: ATP-binding cassette domain-containing protein [K02065]
* N7L95_19335: ABC transporter ATP-binding protein [K02065]
* N7L95_02045: BMP family ABC transporter substrate-binding protein [K07335]
* N7L95_21125: BMP family ABC transporter substrate-binding protein [K07335]
* N7L95_21145: BMP family ABC transporter substrate-binding protein [K07335]
* N7L95_02055: ABC transporter permease [K23535]
* N7L95_21115: ABC transporter permease [K23535]
* N7L95_02060: ABC transporter permease [K23536]
* N7L95_21120: ABC transporter permease [K23536]
* N7L95_02050: ABC transporter ATP-binding protein [K23537]
* N7L95_21110: ABC transporter ATP-binding protein [K23537]
* N7L95_01820: ABC transporter substrate-binding protein [K17315]
* N7L95_06570: ABC transporter substrate-binding protein [K17315]
* N7L95_15120: ABC transporter substrate-binding protein [K17315]
* N7L95_23465: ABC transporter substrate-binding protein [K17315]
* N7L95_01815: sugar ABC transporter permease [K17316]
* N7L95_23460: sugar ABC transporter permease [K17316]
* N7L95_01810: carbohydrate ABC transporter permease [K17317]
* N7L95_23455: carbohydrate ABC transporter permease [K17317]
* N7L95_00375: ABC transporter substrate-binding protein [K10439]
* N7L95_05615: substrate-binding domain-containing protein [K10439]
* N7L95_20950: sugar ABC transporter substrate-binding protein [K10439]
* N7L95_00370: ribose ABC transporter permease [K10440]
* N7L95_05620: ABC transporter permease [K10440]
* N7L95_20940: ABC transporter permease [K10440]
* N7L95_00365: sugar ABC transporter ATP-binding protein [K10441; EC 7.5.2.7]
* N7L95_05625: sugar ABC transporter ATP-binding protein [K10441; EC 7.5.2.7]
* N7L95_20945: sugar ABC transporter ATP-binding protein [K10441; EC 7.5.2.7]
* rbsD (N7L95_20925): D-ribose pyranase [K06726; EC 5.4.99.62]
* araH (N7L95_12695): L-arabinose ABC transporter permease AraH [K10538]
* araG (N7L95_12700): L-arabinose ABC transporter ATP-binding protein AraG [K10539; EC 7.5.2.12]
* N7L95_12710: ABC transporter substrate-binding protein [K23508]
* yjfF (N7L95_12680): sugar ABC transporter permease YjfF [K23509]
* N7L95_12685: ABC transporter permease [K23509]
* N7L95_12690: sugar ABC transporter ATP-binding protein [K10820; EC 7.5.2.9]
* N7L95_15885: sugar ABC transporter substrate-binding protein [K17213]
* N7L95_15895: ABC transporter permease [K17214]
* N7L95_15890: sugar ABC transporter ATP-binding protein [K17215]
* N7L95_16575: ABC transporter substrate-binding protein [K17321]
* N7L95_16620: ABC transporter substrate-binding protein [K17321]
* N7L95_16605: sugar ABC transporter permease [K17322]
* N7L95_16610: carbohydrate ABC transporter permease [K17323]
* N7L95_16595: ABC transporter ATP-binding protein [K17324]
* N7L95_16600: ABC transporter ATP-binding protein [K17325]
* ugpB (N7L95_20405): sn-glycerol-3-phosphate ABC transporter substrate-binding protein UgpB [K05813]
* ugpA (N7L95_20400): sn-glycerol-3-phosphate ABC transporter permease UgpA [K05814]
* ugpE (N7L95_20395): sn-glycerol-3-phosphate ABC transporter permease UgpE [K05815]
* N7L95_27560: carbohydrate ABC transporter permease [K05815]
* N7L95_20390: sn-glycerol-3-phosphate import ATP-binding protein UgpC [K05816; EC 7.6.2.10]
* pstS (N7L95_04970): phosphate ABC transporter substrate-binding protein PstS [K02040]
* pstS (N7L95_08440): phosphate ABC transporter substrate-binding protein PstS [K02040]
* pstC (N7L95_04965): phosphate ABC transporter permease PstC [K02037]
* pstA (N7L95_04960): phosphate ABC transporter permease PstA [K02038]
* pstB (N7L95_04955): phosphate ABC transporter ATP-binding protein PstB [K02036; EC 7.3.2.1]
* N7L95_19440: amino acid ABC transporter substrate-binding protein [K10001]
* N7L95_19450: amino acid ABC transporter permease [K10002]
* N7L95_19445: amino acid ABC transporter permease [K10003]
* N7L95_19455: amino acid ABC transporter ATP-binding protein [K10004; EC 7.4.2.1]
* N7L95_14365: transporter substrate-binding domain-containing protein [K02424]
* N7L95_14370: amino acid ABC transporter permease [K10009]
* N7L95_00670: branched-chain amino acid ABC transporter substrate-binding protein [K01999]
* N7L95_02380: branched-chain amino acid ABC transporter substrate-binding protein [K01999]
* N7L95_02795: branched-chain amino acid ABC transporter substrate-binding protein [K01999]
* N7L95_10630: substrate-binding domain-containing protein [K01999]
* N7L95_11380: ABC transporter substrate-binding protein [K01999]
* N7L95_14735: ABC transporter substrate-binding protein [K01999]
* N7L95_22430: branched-chain amino acid ABC transporter substrate-binding protein [K01999]
* N7L95_23235: branched-chain amino acid ABC transporter substrate-binding protein [K01999]
* N7L95_27865: ABC transporter substrate-binding protein [K01999]
* N7L95_02385: branched-chain amino acid ABC transporter permease [K01997]
* N7L95_07800: branched-chain amino acid ABC transporter permease [K01997]
* N7L95_10610: branched-chain amino acid ABC transporter permease [K01997]
* N7L95_11370: branched-chain amino acid ABC transporter permease [K01997]
* N7L95_14740: branched-chain amino acid ABC transporter permease [K01997]
* N7L95_27875: branched-chain amino acid ABC transporter permease [K01997]
* N7L95_02390: branched-chain amino acid ABC transporter permease [K01998]
* N7L95_07795: ABC transporter ATP-binding protein [K01998]
* N7L95_10605: branched-chain amino acid ABC transporter permease [K01998]
* N7L95_11375: branched-chain amino acid ABC transporter permease [K01998]
* N7L95_14745: branched-chain amino acid ABC transporter permease [K01998]
* N7L95_27870: branched-chain amino acid ABC transporter permease [K01998]
* N7L95_02395: ABC transporter ATP-binding protein [K01995]
* N7L95_07790: ABC transporter ATP-binding protein [K01995]
* N7L95_10620: ABC transporter ATP-binding protein [K01995]
* N7L95_11365: ABC transporter ATP-binding protein [K01995]
* N7L95_14725: ABC transporter ATP-binding protein [K01995]
* N7L95_27880: ABC transporter ATP-binding protein [K01995]
* N7L95_02400: ABC transporter ATP-binding protein [K01996]
* N7L95_07785: ABC transporter ATP-binding protein [K01996]
* N7L95_10615: ABC transporter ATP-binding protein [K01996]
* N7L95_11385: ABC transporter ATP-binding protein [K01996]
* N7L95_14730: ABC transporter ATP-binding protein [K01996]
* N7L95_27860: ABC transporter ATP-binding protein [K01996]
* N7L95_10050: MetQ/NlpA family ABC transporter substrate-binding protein [K02073]
* N7L95_10060: MetQ/NlpA family ABC transporter substrate-binding protein [K02073]
* N7L95_23810: MetQ/NlpA family ABC transporter substrate-binding protein [K02073]
* N7L95_10045: ABC transporter permease [K02072]
* N7L95_23805: ABC transporter permease [K02072]
* N7L95_10040: ATP-binding cassette domain-containing protein [K02071]
* N7L95_23800: ATP-binding cassette domain-containing protein [K02071]
* N7L95_14870: capsular biosynthesis protein [K10107]
* N7L95_14880: ABC transporter permease [K09688]
* N7L95_14875: ABC transporter ATP-binding protein [K09689; EC 7.6.2.12]
* N7L95_17670: ABC transporter permease [K09694]
* N7L95_17665: ATP-binding cassette domain-containing protein [K09695]
* N7L95_07540: lipoprotein-releasing ABC transporter permease subunit [K09808]
* lolD (N7L95_07535): lipoprotein-releasing ABC transporter ATP-binding protein LolD [K09810; EC 7.6.2.-]
* lptF (N7L95_00650): LPS export ABC transporter permease LptF [K07091]
* lptG (N7L95_00645): LPS export ABC transporter permease LptG [K11720]
* lptB (N7L95_14565): LPS export ABC transporter ATP-binding protein [K06861; EC 7.5.2.5]
* N7L95_25350: ABC transporter permease [K19341]
* N7L95_25355: ABC transporter ATP-binding protein [K19340]
* msbA (N7L95_08070): lipid A export permease/ATP-binding protein MsbA [K11085; EC 7.5.2.6]
* N7L95_13525: type I secretion system permease/ATPase [K11004]
* N7L95_26280: ABC transporter ATP-binding protein/permease [K18104; EC 7.6.2.2]
* N7L95_09815: ABC transporter ATP-binding protein/permease [K24821]
* N7L95_24200: ABC transporter ATP-binding protein/permease [K18893]
* N7L95_03830: type I secretion system permease/ATPase [K12541]
* N7L95_23790: type I secretion system permease/ATPase [K12541]
* N7L95_02080: type I secretion system permease/ATPase [K12536]
* N7L95_20920: type I secretion system permease/ATPase [K12536]
* N7L95_09280: MacB family efflux pump subunit [K05685; EC 7.6.2.-]
* N7L95_25560: cyclic peptide export ABC transporter [K06160]

This pathway is ABC transporters - Eleftheria terrae.
KEGG pathway etb02010
Class: Environmental Information Processing > Membrane transport
